Organism: Miscanthus sinensis
Source: MapMan bin assignment (PLAZA 5.0)

Genes assigned to this bin (7):
Misin06G105200 Misin08G096200 Misin05G218600 Misin07G075600 Misin19G190600 MisinT385100 Misin06G217600

MapMan bin: Redox homeostasis > thiol-based redox regulation > peroxiredoxin activities > type-2 peroxiredoxin (PrxII)
Identifier: 10.4.2.4
Parent bin: Redox homeostasis > thiol-based redox regulation > peroxiredoxin activities
